Organism: Terracoccus luteus. Proteins placed by automatic annotation (unreviewed entries).

Sub-pathway: (S)-dihydroorotate from bicarbonate
Step 1 of 3: carbamoyl-phosphate synthase (glutamine-hydrolyzing) (EC 6.3.5.5); glutaminase (EC 3.5.1.2). Genes: carA (DFJ68_1659, A0A495XXT9)
  hydrogencarbonate + L-glutamine + 2 ATP + H2O = carbamoyl phosphate + L-glutamate + 2 ADP + phosphate + 2 H(+) [RHEA:18633]
  L-glutamine + H2O = L-glutamate + NH4(+) [RHEA:15889]
Step 1 of 3: carbamoyl-phosphate synthase (glutamine-hydrolyzing) (EC 6.3.5.5); carbamoyl-phosphate synthase (ammonia) (EC 6.3.4.16). Genes: carB (DFJ68_1658, A0A495Y2F7)
  hydrogencarbonate + L-glutamine + 2 ATP + H2O = carbamoyl phosphate + L-glutamate + 2 ADP + phosphate + 2 H(+) [RHEA:18633]
  hydrogencarbonate + NH4(+) + 2 ATP = carbamoyl phosphate + 2 ADP + phosphate + 2 H(+) [RHEA:18029]
Step 2 of 3: aspartate carbamoyltransferase (EC 2.1.3.2). Genes: pyrB (DFJ68_1661, A0A495XUJ3)
  carbamoyl phosphate + L-aspartate = N-carbamoyl-L-aspartate + phosphate + H(+) [RHEA:20013]
Step 3 of 3: dihydroorotase (EC 3.5.2.3). Genes: pyrC (DFJ68_1660, A0A495XUK7)
  (S)-dihydroorotate + H2O = N-carbamoyl-L-aspartate + H(+) [RHEA:24296]

Sub-pathway: UMP from orotate
Step 1 of 2: orotate phosphoribosyltransferase (EC 2.4.2.10). Genes: pyrE (DFJ68_0037, A0A495XPW5)
  orotidine 5'-phosphate + diphosphate = orotate + 5-phospho-alpha-D-ribose 1-diphosphate [RHEA:10380]
Step 2 of 2: orotidine-5'-phosphate decarboxylase (EC 4.1.1.23). Genes: pyrF (DFJ68_1655, A0A495XYH7)
  orotidine 5'-phosphate + H(+) = UMP + CO2 [RHEA:11596]

Not placed at a step:
Member. Genes: pyrD (DFJ68_1656, A0A495XZR3)
  (S)-dihydroorotate + A = orotate + AH2 [RHEA:18073]

Pathway: UMP biosynthesis via de novo pathway (pyrimidine metabolism) in Terracoccus luteus.
